Folate transport and metabolism - Staphylococcus parequorum
KEGG pathway spak04981
Organism: Staphylococcus parequorum (Prokaryotes > Bacteria > Bacilli > Staphylococcus)
Projected from a reference pathway through KEGG orthologs, so not all of it need apply to this organism.
Only part of this genome's gene assignments is listed here.
Class: Organismal Systems > Digestive system

## Genes
mmuM (AAA453_13875): homocysteine S-methyltransferase [K00547; EC 2.1.1.10]
